# Propanoate metabolism - Cercospora beticola
KEGG pathway cbet00640
Organism: Cercospora beticola (Eukaryotes > Fungi > Ascomycetes > Dothideomycetes)
Derived from the reference map by orthology, which does not show that the pathway is active here.
Class: Metabolism > Carbohydrate metabolism

Malonate semialdehyde pathway, propanoyl-CoA => acetyl-CoA (module M00013, complete in this genome):
1. Propanoyl-CoA <=> Propenoyl-CoA. Propanoyl-CoA + Oxygen <=> Propenoyl-CoA + Hydrogen peroxide (R12356, EC 1.3.3.6). Catalysed by acyl-CoA oxidase: CB0940_01628, CB0940_04877.
2. Propenoyl-CoA <=> 3-Hydroxypropionyl-CoA. 3-Hydroxypropionyl-CoA <=> Propenoyl-CoA + H2O (R03045, EC 4.2.1.17, 4.2.1.-). Catalysed by enoyl-CoA hydratase: CB0940_06042; multifunctional beta-oxidation protein: CB0940_01485, CB0940_04033, CB0940_08219.
3. 3-Hydroxypropionyl-CoA => 3-Hydroxypropanoate. 3-Hydroxypropanoate + CoA <=> 3-Hydroxypropionyl-CoA + H2O (R03158, EC 3.1.2.4). Catalysed by 3-hydroxyisobutyryl-CoA hydrolase: CB0940_02776.
4. 3-Hydroxypropanoate <=> 3-Oxopropanoate. 3-Hydroxypropanoate + NAD+ <=> 3-Oxopropanoate + NADH + H+ (R01608, EC 1.1.1.59). Catalysed by 3-hydroxyisobutyrate/3-hydroxypropionate dehydrogenase: CB0940_07217, CB0940_09191.
5. 3-Oxopropanoate => Acetyl-CoA. 3-Oxopropanoate + CoA + NAD+ <=> Acetyl-CoA + CO2 + NADH + H+ (R00705, EC 1.2.1.18, 1.2.1.27). Catalysed by malonate-semialdehyde dehydrogenase (acetylating) / methylmalonate-semialdehyde dehydrogenase: CB0940_04282. Alternatively: 3-Oxopropanoate + CoA + NADP+ <=> Acetyl-CoA + CO2 + NADPH + H+ (R00706, EC 1.2.1.18). Catalysed by malonate-semialdehyde dehydrogenase (acetylating) / methylmalonate-semialdehyde dehydrogenase: CB0940_04282.

Further reactions:
* Oxaloacetate + Propanoyl-CoA <=> 2-Methylcitrate. 2-Methylcitrate + CoA <=> Propanoyl-CoA + Oxaloacetate + H2O (R00931, EC 2.3.3.5). Catalysed by 2-methylcitrate synthase: CB0940_01149.
* 2-Methylcitrate => (Z)-But-2-ene-1,2,3-tricarboxylate. 2-Methylcitrate <=> (Z)-But-2-ene-1,2,3-tricarboxylate + H2O (R04424, EC 4.2.1.79). Catalysed by 2-methylcitrate dehydratase: CB0940_01570.
* (2S,3R)-3-Hydroxybutane-1,2,3-tricarboxylate <=> Succinate. (2S,3R)-3-Hydroxybutane-1,2,3-tricarboxylate <=> Pyruvate + Succinate (R00409, EC 4.1.3.30). Catalysed by isocitrate/methylisocitrate lyase: CB0940_01150, CB0940_11736.
* Propanoyl-CoA <=> Propionyladenylate. Propionyladenylate + CoA <=> AMP + Propanoyl-CoA (R00926, EC 6.2.1.1, 6.2.1.17). Catalysed by acetyl-CoA synthetase: CB0940_00307, CB0940_08420; propionyl-CoA synthetase: CB0940_10055.
* Propionyladenylate <=> Propanoate. ATP + Propanoate <=> Diphosphate + Propionyladenylate (R01354, EC 6.2.1.1, 6.2.1.17). Catalysed by acetyl-CoA synthetase: CB0940_00307, CB0940_08420; propionyl-CoA synthetase: CB0940_10055.
* Thiamin diphosphate + 2-Oxobutanoate => 2-(alpha-Hydroxypropyl)thiamine diphosphate. 2-Oxobutanoate + Thiamin diphosphate <=> 2-(alpha-Hydroxypropyl)thiamine diphosphate + CO2 (R10996, EC 1.2.4.4). Catalysed by 2-oxoisovalerate dehydrogenase E1 component subunit alpha: CB0940_01420; 2-oxoisovalerate dehydrogenase E1 component subunit beta: CB0940_01433.
* 2-(alpha-Hydroxypropyl)thiamine diphosphate + Enzyme N6-(lipoyl)lysine <=> Enzyme N6-(S-propyldihydrolipoyl)lysine + Thiamin diphosphate (R10997, EC 1.2.4.4). Catalysed by 2-oxoisovalerate dehydrogenase E1 component subunit alpha: CB0940_01420; 2-oxoisovalerate dehydrogenase E1 component subunit beta: CB0940_01433.
* Enzyme N6-(S-propyldihydrolipoyl)lysine => Enzyme N6-(dihydrolipoyl)lysine + Propanoyl-CoA. Propanoyl-CoA + Enzyme N6-(dihydrolipoyl)lysine <=> CoA + Enzyme N6-(S-propyldihydrolipoyl)lysine (R10998, EC 2.3.1.168). Catalysed by 2-oxoisovalerate dehydrogenase E2 component (dihydrolipoyl transacylase): CB0940_00698.
* Enzyme N6-(dihydrolipoyl)lysine => Enzyme N6-(lipoyl)lysine. Enzyme N6-(dihydrolipoyl)lysine + NAD+ <=> Enzyme N6-(lipoyl)lysine + NADH + H+ (R07618, EC 1.8.1.4). Catalysed by dihydrolipoyl dehydrogenase: CB0940_10101.
* Propanoate <=> Propanoyl phosphate. ATP + Propanoate <=> ADP + Propanoyl phosphate (R01353, EC 2.7.2.1). Catalysed by acetate kinase: CB0940_08424.
* beta-Alanine <=> 3-Oxopropanoate. beta-Alanine + 2-Oxoglutarate <=> 3-Oxopropanoate + L-Glutamate (R00908, EC 2.6.1.19). Catalysed by 4-aminobutyrate aminotransferase / (S)-3-amino-2-methylpropionate transaminase: CB0940_03398.
* Acetyl-CoA => Malonyl-CoA. ATP + Acetyl-CoA + HCO3- <=> ADP + Orthophosphate + Malonyl-CoA (R00742, EC 6.4.1.2). Catalysed by acetyl-CoA carboxylase / biotin carboxylase 1: CB0940_08287.
* (S)-Methylmalonate semialdehyde => Propanoyl-CoA. (S)-Methylmalonate semialdehyde + CoA + NAD+ <=> Propanoyl-CoA + CO2 + NADH + H+ (R00935, EC 1.2.1.27). Catalysed by malonate-semialdehyde dehydrogenase (acetylating) / methylmalonate-semialdehyde dehydrogenase: CB0940_04282.
* Succinate <=> Succinyl-CoA. GTP + Succinate + CoA <=> GDP + Orthophosphate + Succinyl-CoA (R00432, EC 6.2.1.4). Catalysed by succinyl-CoA synthetase alpha subunit: CB0940_00720, CB0940_09986; succinyl-CoA synthetase beta subunit: CB0940_06106.
* 2-Hydroxybutanoic acid <=> 2-Oxobutanoate. 2-Hydroxybutanoic acid + NAD+ <=> 2-Oxobutanoate + NADH + H+ (R01000, EC 1.1.1.27). Catalysed by L-lactate dehydrogenase: CB0940_07988.

Modules complete in this genome:
* Malonate semialdehyde pathway, propanoyl-CoA => acetyl-CoA (M00013)
